Pentose and glucuronate interconversion in Thermoanaerobacter uzonensis DSM 18761

Class: Carbohydrate metabolism. Proteins placed by automatic annotation (unreviewed entries).

Member: glucuronate isomerase (EC 5.3.1.12). Genes: uxaC (SAMN02745195_00972, A0A1M4VS76)
  aldehydo-D-galacturonate = keto-D-tagaturonate [RHEA:27702]
  D-glucuronate = D-fructuronate [RHEA:13049]
